EMBL GEMs Arthrobacter woluwensis DSM 10495: Phenylalanine metabolism
Organism: Arthrobacter woluwensis DSM 10495
3 reactions and 6 genes.
The model file names no subsystems; reactions are grouped by the subsystem or pathway that their identifiers have in BiGG, VMH, KEGG or MetaCyc, so a group may be only a fragment of its pathway.

1. Phenylacetyl-CoA oxygenase/reductase
   H2 + O2 + Phenylacetyl-CoA -> 1,2-Dihydroxy-1,2-dihydrophenylacetyl-CoA  (cytosol)
   Genes: WP_066216761.1 and WP_066216764.1 and WP_066216767.1 and WP_066216770.1 and WP_082724299.1

2. L-Phenylalanine carboxy-lyase, EC 4.1.1.53
   H+ + L-Phenylalanine -> CO2 + Phenethylamine  (cytosol)
   Genes: WP_066213378.1

3. Phenethylamine oxidase, EC 1.4.3.6
   H2O + O2 + Phenethylamine -> Hydrogen peroxide + Ammonium + Phenylacetaldehyde  (cytosol)